CMP-3-deoxy-D-manno-octulosonate biosynthesis in Thiocystis violascens DSM 198

Class: Nucleotide-sugar biosynthesis. Proteins placed by automatic annotation (unreviewed entries).

Sub-pathway: CMP-3-deoxy-D-manno-octulosonate from 3-deoxy-D-manno-octulosonate and CTP
Step 1 of 1: 3-deoxy-manno-octulosonate cytidylyltransferase (EC 2.7.7.38). Genes: kdsB (Thivi_3809, I3YF83)
  3-deoxy-alpha-D-manno-oct-2-ulosonate + CTP = CMP-3-deoxy-beta-D-manno-octulosonate + diphosphate [RHEA:23448]
